Protoheme biosynthesis in Micromonospora chaiyaphumensis

Class: Porphyrin-containing compound metabolism. Proteins placed by automatic annotation (unreviewed entries).

Member: coproporphyrinogen III oxidase (coproporphyrin-forming) (EC 1.3.3.15). Genes: GA0070214_11275 (A0A1C4Z7Z4)
  coproporphyrinogen III + 3 O2 = coproporphyrin III + 3 H2O2 [RHEA:43436]
Member: coproporphyrin ferrochelatase (EC 4.99.1.9). Genes: cpfC (GA0070214_1011125, A0A1C4UY07)
  Fe-coproporphyrin III + 2 H(+) = coproporphyrin III + Fe(2+) [RHEA:49572]
